L-lysine degradation via saccharopine pathway in Micractinium conductrix

Class: Amino-acid degradation. Proteins placed by automatic annotation (unreviewed entries).

Sub-pathway: glutaryl-CoA from L-lysine
Step 6 of 6: dihydrolipoyllysine-residue succinyltransferase (EC 2.3.1.61). Genes: C2E20_3880 (A0A2P6VFP4)
  N(6)-[(R)-dihydrolipoyl]-L-lysyl-[protein] + succinyl-CoA = N(6)-[(R)-S(8)-succinyldihydrolipoyl]-L-lysyl-[protein] + CoA [RHEA:15213]
